EMBL GEMs Oceanobacillus senegalensis Marseille P3587: Aromatic Compounds Degradation, Toluene Pathway
Organism: Oceanobacillus senegalensis Marseille P3587
17 reactions and 10 genes.
The model file names no subsystems; reactions are grouped by the subsystem or pathway that their identifiers have in BiGG, VMH, KEGG or MetaCyc, so a group may be only a fragment of its pathway.

1. Catechol 2 3 dioxygenase, EC 1.13.11.2
   O2 + Catechol -> 2-Hydroxymuconate semialdehyde  (cytosol)
   Genes: WP_085993001.1

2. 2 Hydroxymuconate semialdehyde, EC 1.2.1.85
   H2O + Nicotinamide adenine dinucleotide + 2-Hydroxymuconate semialdehyde -> 3 H+ + Nicotinamide adenine dinucleotide - reduced + 2-Hydroxymuconate  (cytosol)
   Genes: WP_085992691.1

3. 4 oxalocrotonate tautomerase, EC 5.3.2.6
   2-Hydroxymuconate <-> 4-oxalocrotonate  (cytosol)
   Genes: WP_085992689.1

4. 4 oxalocrotonate decarboxylase
   H+ + 4-oxalocrotonate -> CO2 + 2-Oxopent-4-enoate  (cytosol)
   Genes: WP_085991414.1

5. 2 hydroxymuconic semi aldehyde, EC 3.7.1.9
   H2O + 2-Hydroxymuconate semialdehyde -> Formate + 2 H+ + 2-Oxopent-4-enoate  (cytosol)
   Genes: WP_085994362.1

6. Toluene monooxygenase  pWW0, EC 1.14.13.-
   H+ + Nicotinamide adenine dinucleotide - reduced + O2 + P-methyltoluene -> H2O + Nicotinamide adenine dinucleotide + 4-methylbenzyl alcohol  (cytosol)

7. Benzyl alcohol dehydrogenase, EC 1.1.1.90
   Nicotinamide adenine dinucleotide + 4-methylbenzyl alcohol -> H+ + Nicotinamide adenine dinucleotide - reduced + P-methylbenzaldehyde  (cytosol)
   Genes: WP_085994255.1

8. Benzaldehyde dehydrogenase, EC 1.2.1.28, 1.2.1.3, 1.2.1.7
   H2O + Nicotinamide adenine dinucleotide + P-methylbenzaldehyde -> 2 H+ + Nicotinamide adenine dinucleotide - reduced + P-toluate  (cytosol)

9. Benzoate 1 2 dioxygenase, EC 1.14.12.-
   H+ + Nicotinamide adenine dinucleotide - reduced + O2 + P-toluate -> Nicotinamide adenine dinucleotide + Cis-1,2-Dihydroxy-4-methylcyclohexa-3,5-diene-1-carboxylate  (cytosol)
   Genes: WP_085993003.1 and WP_085993390.1

10. 1 2 dihydrodihydroxybenzoate dehydrogenase, EC 1.3.1.67
   Nicotinamide adenine dinucleotide + Cis-1,2-Dihydroxy-4-methylcyclohexa-3,5-diene-1-carboxylate -> CO2 + Nicotinamide adenine dinucleotide - reduced + 4-Methylcatechol  (cytosol)

11. Catechol 2 3 dioxygenase, EC 1.13.11.2
   O2 + 4-Methylcatechol -> H+ + 2-Hydroxy-5-methyl-cis,cis-muconic semialdehyde  (cytosol)
   Genes: WP_085993001.1

12. 2 Hydroxymuconate semialdehyde, EC 1.2.1.85
   H2O + Nicotinamide adenine dinucleotide + 2-Hydroxy-5-methyl-cis,cis-muconic semialdehyde -> 2 H+ + Nicotinamide adenine dinucleotide - reduced + 2-Hydroxy-5-methyl-cis,cis-muconate  (cytosol)
   Genes: WP_085992691.1

13. 4 oxalocrotonate tautomerase  pXylene, EC 5.3.2.6
   2-Hydroxy-5-methyl-cis,cis-muconate <-> 2-oxo-5-methyl-cis-muconate  (cytosol)
   Genes: WP_085992689.1

14. 4 oxalocrotonate decarboxylase p xylene, EC 4.1.1.77
   H+ + 2-oxo-5-methyl-cis-muconate -> CO2 + 2-Hydroxy-cis-hex-2,4-dienoate  (cytosol)
   Genes: WP_085991414.1

15. 2 oxopent 4 enoate hydratase p xylene, EC 4.2.1.132
   H2O + 2-Hydroxy-cis-hex-2,4-dienoate -> 4-Hydroxy-2-oxohexanoic acid  (cytosol)
   Genes: WP_085993281.1

16. 4-hydroxy-2-oxopentanoate aldolase(p-xylene), EC 4.1.3.43
   4-Hydroxy-2-oxohexanoic acid -> Propanal + Pyruvate  (cytosol)
   Genes: WP_085991384.1

17. 2 hydroxymuconic semi aldehyde  p xylene, EC 3.7.1.9
   H2O + 2-Hydroxy-5-methyl-cis,cis-muconic semialdehyde -> Formate + H+ + 2-Hydroxy-cis-hex-2,4-dienoate  (cytosol)
   Genes: WP_085994362.1

Genes: WP_085994255.1, WP_085993001.1, WP_085991414.1, WP_085992689.1, WP_085992691.1, WP_085994362.1, WP_085991384.1, WP_085993281.1, WP_085993003.1, WP_085993390.1